A KEGG organism pathway
Organism: Juglans regia (English walnut) (Eukaryotes > Plants > Eudicots > Walnut family)
Projected from a reference pathway through KEGG orthologs, so not all of it need apply to this organism.

## Genes
- 108981528: 5-formyltetrahydrofolate cyclo-ligase-like protein COG0212 [K01934; EC 6.3.3.2]
- 108983488: 5-formyltetrahydrofolate cyclo-ligase, mitochondrial-like [K01934; EC 6.3.3.2]
- 108985000: 5-formyltetrahydrofolate cyclo-ligase, mitochondrial-like [K01934; EC 6.3.3.2]
- 108990170: 5-formyltetrahydrofolate cyclo-ligase, mitochondrial-like [K01934; EC 6.3.3.2]
- 109000253: 5-formyltetrahydrofolate cyclo-ligase, mitochondrial-like [K01934; EC 6.3.3.2]
- 109000280: 5-formyltetrahydrofolate cyclo-ligase, mitochondrial-like [K01934; EC 6.3.3.2]
- 109016972: 5-formyltetrahydrofolate cyclo-ligase, mitochondrial-like [K01934; EC 6.3.3.2]
- 108979708: ABC transporter G family member 7 [K05681]
- 108980007: ABC transporter G family member 11-like [K05681]
- 108980008: ABC transporter G family member 11-like [K05681]
- 108982164: ABC transporter G family member 14-like [K05681]
- 108982575: ABC transporter G family member 21 [K05681]
- 108983950: ABC transporter G family member 11-like [K05681]
- 108985547: ABC transporter G family member STR2-like [K05681]
- 108985571: ABC transporter G family member 26 isoform X1 [K05681]
- 108985603: ABC transporter G family member 20-like [K05681]
- 108991309: ABC transporter G family member 25 [K05681]
- 108991572: ABC transporter G family member 14-like [K05681]
- 108993105: ABC transporter G family member STR-like [K05681]
- 108994603: ABC transporter G family member 23 [K05681]
- 108994651: ABC transporter G family member 15-like [K05681]
- 108995710: ABC transporter G family member 11-like [K05681]
- 108996305: ABC transporter G family member 5-like [K05681]
- 108996583: ABC transporter G family member 6-like [K05681]
- 108998355: ABC transporter G family member 11 [K05681]
- 109004806: ABC transporter G family member 5-like [K05681]
- 109005324: ABC transporter G family member 15-like [K05681]
- 109005326: ABC transporter G family member 15-like [K05681]
- 109005390: ABC transporter G family member 22-like isoform X1 [K05681]
- 109006196: ABC transporter G family member STR-like [K05681]
- 109011894: ABC transporter G family member 22 isoform X1 [K05681]
- 109012373: ABC transporter G family member 10 [K05681]
- 109013276: ABC transporter G family member STR2-like [K05681]
- 109013497: ABC transporter G family member 22-like isoform X1 [K05681]
- 109013701: ABC transporter G family member 9 [K05681]
- 109018276: ABC transporter G family member 4-like [K05681]
- 118344521: ABC transporter G family member 14-like [K05681]
- 108988400: folylpolyglutamate synthase-like isoform X1 [K01930; EC 6.3.2.17]
- 109008394: folylpolyglutamate synthase-like isoform X1 [K01930; EC 6.3.2.17]
- 109012010: folylpolyglutamate synthase [K01930; EC 6.3.2.17]
- 108981297: serine hydroxymethyltransferase, mitochondrial-like [K00600; EC 2.1.2.1]
- 108984655: serine hydroxymethyltransferase 7-like [K00600; EC 2.1.2.1]
- 108992466: serine hydroxymethyltransferase 3, chloroplastic-like [K00600; EC 2.1.2.1]
- 109003384: serine hydroxymethyltransferase 2, mitochondrial isoform X1 [K00600; EC 2.1.2.1]
- 109003386: serine hydroxymethyltransferase 2, mitochondrial-like [K00600; EC 2.1.2.1]
- 109004915: serine hydroxymethyltransferase 3, chloroplastic-like [K00600; EC 2.1.2.1]
- 109007018: serine hydroxymethyltransferase 7-like [K00600; EC 2.1.2.1]
- 109008438: serine hydroxymethyltransferase 4 [K00600; EC 2.1.2.1]
- 109011697: serine hydroxymethyltransferase 4-like [K00600; EC 2.1.2.1]
- 109012448: serine hydroxymethyltransferase 7-like [K00600; EC 2.1.2.1]
- 108989475: homocysteine S-methyltransferase 3-like [K00547; EC 2.1.1.10]
- 108994524: homocysteine S-methyltransferase 1 [K00547; EC 2.1.1.10]
- 109005065: homocysteine S-methyltransferase 3 [K00547; EC 2.1.1.10]
- 109005993: ABC transporter

Name of this pathway: Folate transport and metabolism - Juglans regia (English walnut)
KEGG pathway jre04981
Class: Organismal Systems > Digestive system
